Organism: Spirosoma taeanense. Proteins placed by automatic annotation (unreviewed entries).

Other members. Genes: glgB (HNV11_19025, A0A6M5YDE0)

Pathway: glycogen biosynthesis (glycan biosynthesis) in Spirosoma taeanense.
